Pathway: Hedgehog signaling pathway - fly - Pleurodeles waltl (Iberian ribbed newt)
KEGG pathway pwl04341
Organism: Pleurodeles waltl (Iberian ribbed newt) (Eukaryotes > Animals > Amphibians > Caudata)
Derived from the reference map by orthology, which does not show that the pathway is active here.
Class: Environmental Information Processing > Signal transduction

Hedgehog (Hh) signaling plays essential roles in embryonic development and adult tissue homeostasis. It is first elucidated by genetic studies in Drosophila and the core of the Hh signaling pathway is conserved in evolution. The Hh signaling components include an important complex composed of Cos2, Fu, SuFu and Ci. In the absence of Hh, Ptc inhibits Smo and the complex promotes the formation of the Ci's repressor form CiR. In the presentation of Hh, binding Hh to Ptc relieves Smo repression, which results in Ci's activation and then the increased transcription of Hh target genes in the nucleus.

Interactions and regulation (reference wiring, genes placed by orthology):
* PTCH1 inhibits SMO.
* SMURF2/SMURF1 activates PTCH1.
* STK36 inhibits SUFU.
* GRK4/GRK6/138265851 [GRK4_5_6] activates SMO by phosphorylation.
* PRKACB/138292875 [PKA] activates SMO by phosphorylation.
* CSNK1A1 group (CSNK1A1, CSNK1G2, CSNK1G1, CSNK1G3, CSNK1E) activates SMO by phosphorylation.

Genes:
* GSK3B (138248789): (RefSeq) glycogen synthase kinase-3 beta isoform X1 [K03083; EC 2.7.11.26]
* SKP1 (138245535): (RefSeq) S-phase kinase-associated protein 1 [K03094]
* CUL1 (138282566): cullin 1 [K03347]
* FBXW11 (138245600): (RefSeq) F-box/WD repeat-containing protein 11 isoform X1 [K03362]
* BTRC (138300324): (RefSeq) F-box/WD repeat-containing protein 1A isoform X1 [K03362]
* RBX1 (138292504): E3 ubiquitin-protein ligase RBX1 [K03868; EC 2.3.2.32]
* CUL3 (138265621): cullin 3 [K03869]
* 138292875: cAMP-dependent protein kinase catalytic subunit alpha isoform X1 [K04345; EC 2.7.11.11]
* PRKACB (138293153): (RefSeq) cAMP-dependent protein kinase catalytic subunit beta isoform X1 [K04345; EC 2.7.11.11]
* SMURF2 (138245899): E3 ubiquitin ligase SMURF1/2 [K04678; EC 2.3.2.26]
* SMURF1 (138261250): E3 ubiquitin ligase SMURF1/2 [K04678; EC 2.3.2.26]
* PTCH1 (138287486): patched 1 [K06225]
* SMO (138288110): smoothened [K06226]
* STK36 (138304406): fused [K06228; EC 2.7.11.1]
* SUFU (138300306): suppressor of fused [K06229]
* GRK4 (138249554): G protein-coupled receptor kinase [K08291; EC 2.7.11.16]
* 138265851: G protein-coupled receptor kinase [K08291; EC 2.7.11.16]
* GRK6 (138304440): G protein-coupled receptor kinase [K08291; EC 2.7.11.16]
* CSNK1A1 (138304495): casein kinase 1, alpha [K08957; EC 2.7.11.1]
* CSNK1G2 (138268041): casein kinase 1, gamma [K08958; EC 2.7.11.1]
* CSNK1G1 (138283982): casein kinase 1, gamma [K08958; EC 2.7.11.1]
* CSNK1G3 (138286618): casein kinase 1, gamma [K08958; EC 2.7.11.1]
* CSNK1E (138292621): (RefSeq) casein kinase I isoform X1 [K08960; EC 2.7.11.1]
* EN2 (138261782): homeobox protein engrailed [K09319]
* EN1 (138283309): homeobox protein engrailed [K09319]
* SPOPL (138283594): speckle-type POZ protein [K10523]
* SPOP (138299517): speckle-type POZ protein [K10523]
* HHAT (138268634): protein-cysteine N-palmitoyltransferase HHAT [K24678; EC 2.3.1.-]
* DISP1 (138295499): (RefSeq) protein dispatched homolog 1 isoform X1 [K24680]
